Organism: Mangrovibacillus cuniculi. Proteins placed by automatic annotation (unreviewed entries).

Sub-pathway: UDP from UMP (UMPK route)
Step 1 of 1: UMP kinase (EC 2.7.4.22). Genes: pyrH (G8O30_05035, A0A7S8CAE9)
  UMP + ATP = UDP + ADP [RHEA:24400]

Sub-pathway: CTP from UDP
Step 2 of 2: CTP synthase (glutamine hydrolyzing) (EC 6.3.4.2). Genes: pyrG (G8O30_12625, A0A7S8CD67)
  UTP + L-glutamine + ATP + H2O = CTP + L-glutamate + ADP + phosphate + 2 H(+) [RHEA:26426]
  UTP + NH4(+) + ATP = CTP + ADP + phosphate + 2 H(+) [RHEA:16597]
  L-glutamine + H2O = L-glutamate + NH4(+) [RHEA:15889]

Pathway: CTP biosynthesis via de novo pathway (pyrimidine metabolism) in Mangrovibacillus cuniculi.
